One subsystem of AGORA2 Pantoea sp YR343, a genome-scale metabolic model of Pantoea sp YR343, version 2.01: 11 reactions and 10 genes.
Reactions are grouped by the subsystem they have in other AGORA2 strains.

reaction | equation | compartment | EC | gene rule | PMID
4-amino-5-hydroxymethyl-2-methylpyrimidine synthetase | 5-amino-1-(5-phospho-D-ribosyl)imidazole + Water => 4-Amino-5-hydroxymethyl-2-methylpyrimidine + glycolaldehyde + 0.5 O2 + hydrogenphosphate | cytoplasm | - | PMI39_RS17605 | -
hydroxymethylpyrimidine kinase (ATP) | 4-Amino-5-hydroxymethyl-2-methylpyrimidine + ATP => 4-Amino-2-methyl-5-phosphomethylpyrimidine + ADP + proton | cytoplasm | 2.7.1.49 | PMI39_RS09015 | -
phosphomethylpyrimidine kinase | 4-Amino-2-methyl-5-phosphomethylpyrimidine + ATP => 2-Methyl-4-amino-5-hydroxymethylpyrimidine diphosphate + ADP | cytoplasm | 2.7.4.7 | PMI39_RS09015 | -
thiamine-phosphate diphosphorylase | 2-Methyl-4-amino-5-hydroxymethylpyrimidine diphosphate + 4-Methyl-5-(2-phosphoethyl)-thiazole + proton => Diphosphate + Thiamin monophosphate | cytoplasm | 2.5.1.3 | PMI39_RS17600 | -
thiamine-phosphate kinase | ATP + Thiamin monophosphate => ADP + Thiamine diphosphate | cytoplasm | 2.7.4.16 | PMI39_RS06510 | -
4-amino-2-methyl-5-phosphomethylpyrimidine synthetase | 5-amino-1-(5-phospho-D-ribosyl)imidazole + Water + Nicotinamide adenine dinucleotide => 4-Amino-2-methyl-5-phosphomethylpyrimidine + 2 Formate + 3 proton + Nicotinamide adenine dinucleotide - reduced | cytoplasm | - | - | -
Glycine oxidase | Glycine + O2 => Hydrogen peroxide + Iminoglycine | cytoplasm | 1.4.3.19 | PMI39_RS23970 | -
Glycine oxidase | Glycine + Water + O2 => glyoxylate + Hydrogen peroxide + Ammonium | cytoplasm | 1.4.3.19, 1.4.3.3 | PMI39_RS23970 | -
hydroxyethylthiazole kinase | 4-Methyl-5-(2-hydroxyethyl)-thiazole + ATP => 4-Methyl-5-(2-phosphoethyl)-thiazole + ADP + proton | cytoplasm | 2.7.1.50 | PMI39_RS09020 | -
thiazole phosphate synthesis | ATP + L-cysteine + 1-deoxy-D-xylulose 5-phosphate + L-tyrosine => 4-Hydroxy-benzyl alcohol + 4-Methyl-5-(2-phosphoethyl)-thiazole + L-alanine + AMP + Carbon dioxide + Water + proton + Diphosphate | cytoplasm | - | PMI39_RS23975 and PMI39_RS23985 and unknown gene and PMI39_RS23980 and unknown genes | -
thiamine kinase | ATP + Thiamin => ADP + proton + Thiamin monophosphate | cytoplasm | 2.7.1.89 | PMI39_RS04120 | -

Subsystem: Thiamine metabolism